Lipid metabolism > lipid degradation > phospholipase activities > phospholipase A2 activities > phospholipase A2 (sPLA2)
Carica papaya, MapMan bin assignment (PLAZA 5.0)

Identifier: 5.7.2.2.1
Parent bin: Lipid metabolism > lipid degradation > phospholipase activities > phospholipase A2 activities

Genes assigned to this bin (1):
- Cpa.g.sc115.48
